Pathway: Riboflavin metabolism - Deinococcus soli (ex Cha et al. 2016)
KEGG pathway dch00740
Organism: Deinococcus soli (ex Cha et al. 2016) (Prokaryotes > Bacteria > Deinococcota > Deinococcus)
Genes are placed on KEGG's reference pathway by orthology. The organism may not use every step.
Only part of this genome's gene assignments is listed here.
Class: Metabolism > Metabolism of cofactors and vitamins

Riboflavin biosynthesis, plants and bacteria, GTP => riboflavin/FMN/FAD (module M00125, partly present)
Step 1: GTP => 2,5-Diamino-6-(5-phospho-D-ribosylamino)pyrimidin-4(3H)-one. GTP + 4 H2O <=> Formate + 2,5-Diamino-6-(5-phospho-D-ribosylamino)pyrimidin-4(3H)-one + 2 Orthophosphate (R00425, EC 3.5.4.25). Catalysed by 3,4-dihydroxy 2-butanone 4-phosphate synthase / GTP cyclohydrolase II: SY84_07165.
Step 2: 2,5-Diamino-6-(5-phospho-D-ribosylamino)pyrimidin-4(3H)-one => 5-Amino-6-(5'-phosphoribosylamino)uracil. 2,5-Diamino-6-(5-phospho-D-ribosylamino)pyrimidin-4(3H)-one + H2O <=> 5-Amino-6-(5'-phosphoribosylamino)uracil + Ammonia (R03459, EC 3.5.4.26). Catalysed by diaminohydroxyphosphoribosylaminopyrimidine deaminase / 5-amino-6-(5-phosphoribosylamino)uracil reductase: SY84_07175.
Step 3: 5-Amino-6-(5'-phosphoribosylamino)uracil => 5-Amino-6-(5'-phospho-D-ribitylamino)uracil. 5-Amino-6-(5'-phospho-D-ribitylamino)uracil + NADP+ <=> 5-Amino-6-(5'-phosphoribosylamino)uracil + NADPH + H+ (R03458, EC 1.1.1.193). Catalysed by diaminohydroxyphosphoribosylaminopyrimidine deaminase / 5-amino-6-(5-phosphoribosylamino)uracil reductase: SY84_07175.
Step 4: 5-Amino-6-(5'-phospho-D-ribitylamino)uracil => 5-Amino-6-(1-D-ribitylamino)uracil. Reaction R07280.
Step 5: New starting compound: D-Ribulose 5-phosphate => L-3,4-Dihydroxybutan-2-one 4-phosphate. D-Ribulose 5-phosphate <=> L-3,4-Dihydroxybutan-2-one 4-phosphate + Formate (R07281, EC 4.1.99.12). Catalysed by 3,4-dihydroxy 2-butanone 4-phosphate synthase / GTP cyclohydrolase II: SY84_07165.
Step 6: 5-Amino-6-(1-D-ribitylamino)uracil + L-3,4-Dihydroxybutan-2-one 4-phosphate => 6,7-Dimethyl-8-(D-ribityl)lumazine. 5-Amino-6-(1-D-ribitylamino)uracil + L-3,4-Dihydroxybutan-2-one 4-phosphate <=> 6,7-Dimethyl-8-(D-ribityl)lumazine + 2 H2O + Orthophosphate (R04457, EC 2.5.1.78). Catalysed by 6,7-dimethyl-8-ribityllumazine synthase: SY84_07155.
Step 7: 6,7-Dimethyl-8-(D-ribityl)lumazine => Riboflavin. 2 6,7-Dimethyl-8-(D-ribityl)lumazine <=> Riboflavin + 5-Amino-6-(1-D-ribitylamino)uracil (R00066, EC 2.5.1.9). Catalysed by riboflavin synthase: SY84_07170.
Step 8: Riboflavin => FMN. ATP + Riboflavin <=> ADP + FMN (R00549, EC 2.7.1.26). Catalysed by riboflavin kinase / FMN adenylyltransferase: SY84_04655.
Step 9: FMN => FAD. ATP + FMN <=> Diphosphate + FAD (R00161, EC 2.7.7.2). Catalysed by riboflavin kinase / FMN adenylyltransferase: SY84_04655.

Further reactions
- FMN => Riboflavin. FMN + H2O <=> Riboflavin + Orthophosphate (R00548, EC 3.1.3.2). Catalysed by tartrate-resistant acid phosphatase type 5: SY84_13590.
- Dimethylallyl phosphate + Reduced FMN => Prenylated FMNH2. Dimethylallyl phosphate + Reduced FMN <=> Prenylated FMNH2 + Orthophosphate (R11225, EC 2.5.1.129). Catalysed by flavin prenyltransferase: SY84_08570.
- Dimethylallyl diphosphate => Dimethylallyl phosphate. Dimethylallyl diphosphate + H2O <=> Dimethylallyl phosphate + Orthophosphate (R12896, EC 3.6.1.-). Catalysed by ADP-ribose diphosphatase: SY84_04650, SY84_11790.
